EMBL GEMs Microbacteriaceae bacterium Alg239 V181: Alanine and Aspartate Metabolism
Organism: Microbacteriaceae bacterium Alg239 V181
6 reactions and 8 genes.
The model file names no subsystems; reactions are grouped by the subsystem or pathway that their identifiers have in BiGG, VMH, KEGG or MetaCyc, so a group may be only a fragment of its pathway.

1. Alanine racemase (ALAR), EC 5.1.1.1
   L-Alanine <=> D-Alanine  (cytosol)
   Genes: WP_071045594.1

2. L-alanine transaminase (ALATA_L), EC 2.6.1.2
   2-Oxoglutarate + L-Alanine <=> L-Glutamate + Pyruvate  (cytosol)
   Genes: WP_071042924.1

3. Aspartate transaminase (ASPTA), EC 2.6.1.1
   2-Oxoglutarate + L-Aspartate <=> L-Glutamate + Oxaloacetate  (cytosol)
   Genes: WP_071043282.1 or WP_071043795.1 or WP_071045367.1

4. L-asparaginase (ASNN), EC 3.5.1.38
   L-Asparagine + H2O => L-Aspartate + Ammonium  (cytosol)
   Genes: WP_071044036.1

5. L-aspartate oxidase (ASPO1), EC 1.4.3.2
   L-Aspartate + H2O + O2 => Hydrogen peroxide + Ammonium + Oxaloacetate  (cytosol)
   Genes: WP_071043361.1

6. L-aspartase (ASPT), EC 4.3.1.1
   L-Aspartate => Fumarate + Ammonium  (cytosol)
   Genes: WP_083336648.1